Organism: Billgrantia montanilacus. Proteins placed by automatic annotation (unreviewed entries).

Sub-pathway: menaquinol from 1,4-dihydroxy-2-naphthoate
Step 2 of 2: demethylmenaquinone methyltransferase (EC 2.1.1.163); 2-methoxy-6-polyprenyl-1,4-benzoquinol methylase (EC 2.1.1.201). Genes: ubiE (DU505_11665, A0A368TWQ5)
  a 2-demethylmenaquinol + S-adenosyl-L-methionine = a menaquinol + S-adenosyl-L-homocysteine + H(+) [RHEA:42640]
  a 2-methoxy-6-(all-trans-polyprenyl)benzene-1,4-diol + S-adenosyl-L-methionine = a 5-methoxy-2-methyl-3-(all-trans-polyprenyl)benzene-1,4-diol + S-adenosyl-L-homocysteine + H(+) [RHEA:28286]

Not placed at a step:
Other members. Genes: DU505_13930 (A0A368TUQ6)

Pathway: menaquinone biosynthesis (quinol/quinone metabolism) in Billgrantia montanilacus.
